Organism: Lactobacillus iners DSM 13335. Proteins placed by automatic annotation (unreviewed entries).

Member: ribonucleoside-diphosphate reductase (EC 1.17.4.1). Genes: nrdE (HMPREF0520_0293, C8PB23), nrdF (HMPREF0520_0295, C8PB25)
  a 2'-deoxyribonucleoside 5'-diphosphate + [thioredoxin]-disulfide + H2O = a ribonucleoside 5'-diphosphate + [thioredoxin]-dithiol [RHEA:23252]

Pathway: DNA replication (genetic information processing) in Lactobacillus iners DSM 13335.
